Cell wall organisation > lignin > monolignol biosynthesis > Cyt-P450 hydroxylase scaffold protein (MSBP)
Lotus japonicus, MapMan bin assignment (PLAZA 5.0)

Identifier: 21.6.1.9
Parent bin: Cell wall organisation > lignin > monolignol biosynthesis

Genes assigned to this bin (5):
Lj1g0019248, Lj2g0011448, Lj2g0024382, Lj6g0003976, Lj5g0018956
